MapMan bin: Cell wall organisation > cutin and suberin > biosynthesis regulation
Species: Ananas comosus
Database: MapMan bin assignment (PLAZA 5.0)
Identifier: 21.9.3
Parent bin: Cell wall organisation > cutin and suberin
Child terms with annotated genes: Cell wall organisation > cutin and suberin > biosynthesis regulation > transcription factor (SHN) (1); Cell wall organisation > cutin and suberin > biosynthesis regulation > regulatory protein (CFL) (1)

Cell wall organisation > cutin and suberin > biosynthesis regulation > transcription factor (SHN) (1):
LOC109710665

Cell wall organisation > cutin and suberin > biosynthesis regulation > regulatory protein (CFL) (1):
- LOC109725459 (protein doublesex-like)
